Isoprenoid biosynthesis in Pandoraea pnomenusa 3kgm

Genome GCF_000590495.2 (Betaproteobacteria); 10 of 18 orthologous groups present.

- GlpA, Glycerol-3-phosphate dehydrogenase (COG0578; EC 1.1.5.3): U875_RS08210 (WP_023595350.1, 512 aa)
  a quinone + sn-glycerol 3-phosphate = dihydroxyacetone phosphate + a quinol
- GpsA, Glycerol-3-phosphate dehydrogenase (COG0240; EC 1.1.1.94): U875_RS20735 (WP_023597818.1, 339 aa)
  (1) sn-glycerol 3-phosphate + NAD(+) = dihydroxyacetone phosphate + NADH + H(+). (2) sn-glycerol 3-phosphate + NADP(+) = dihydroxyacetone phosphate + NADPH + H(+)
- LldD, Isopentenyl-diphosphate delta-isomerase (COG1304; EC 5.3.3.2): U875_RS06210 (WP_023594961.1, 395 aa), U875_RS16955 (WP_023597088.1, 394 aa)
  isopentenyl diphosphate = dimethylallyl diphosphate
- Dxr, 1-deoxy-D-xylulose 5-phosphate reductoisomerase (COG0743; EC 1.1.1.267): U875_RS12700 (WP_023596243.1, 399 aa)
  2-C-methyl-D-erythritol 4-phosphate + NADP(+) = 1-deoxy-D-xylulose 5-phosphate + NADPH + H(+)
- IspA, Geranylgeranyl pyrophosphate synthase (COG0142; EC 2.5.1.10): U875_RS02000 (WP_024788526.1, 309 aa), U875_RS07855 (WP_023595278.1, 298 aa)
  isopentenyl diphosphate + (2E)-geranyl diphosphate = (2E,6E)-farnesyl diphosphate + diphosphate
- IspD, 2-C-methyl-D-erythritol 4-phosphate cytidylyltransferase (COG1211; EC 2.7.7.60): U875_RS09890 (WP_023595688.1, 240 aa)
  2-C-methyl-D-erythritol 4-phosphate + CTP + H(+) = 4-CDP-2-C-methyl-D-erythritol + diphosphate
- IspE, 4-diphosphocytidyl-2-C-methyl-D-erythritol 2-phosphate synthase (COG1947; EC 2.7.1.148): U875_RS20495 (WP_023597771.1, 289 aa)
  4-CDP-2-C-methyl-D-erythritol + ATP = 4-CDP-2-C-methyl-D-erythritol 2-phosphate + ADP + H(+)
- IspF, 2-C-methyl-D-erythritol 2,4-cyclodiphosphate synthase (COG0245; EC 4.6.1.12): U875_RS09895 (WP_023595689.1, 178 aa)
  4-CDP-2-C-methyl-D-erythritol 2-phosphate = 2-C-methyl-D-erythritol 2,4-cyclic diphosphate + CMP
- IspG, 4-hydroxy-3-methylbut-2-enyl diphosphate synthase IspG/GcpE (COG0821; EC 1.17.7.1;EC 1.17.7.3): U875_RS14105 (WP_029754083.1, 426 aa)
  (2E)-4-hydroxy-3-methylbut-2-enyl diphosphate + 2 oxidized [2Fe-2S]-[ferredoxin] + H2O = 2-C-methyl-D-erythritol 2,4-cyclic diphosphate + 2 reduced [2Fe-2S]-[ferredoxin] + H(+); (2E)-4-hydroxy-3-methylbut-2-enyl diphosphate + oxidized [flavodoxin] + H2O + 2 H(+) = 2-C-methyl-D-erythritol 2,4-cyclic diphosphate + reduced [flavodoxin]
- IspH, 4-Hydroxy-3-methylbut-2-enyl diphosphate reductase IspH (COG0761; EC 1.17.7.4): U875_RS04305 (WP_023594595.1, 324 aa), U875_RS16560 (WP_023597009.1, 319 aa)
  (1) isopentenyl diphosphate + 2 oxidized [2Fe-2S]-[ferredoxin] + H2O = (2E)-4-hydroxy-3-methylbut-2-enyl diphosphate + 2 reduced [2Fe-2S]-[ferredoxin] + 2 H(+). (2) dimethylallyl diphosphate + 2 oxidized [2Fe-2S]-[ferredoxin] + H2O = (2E)-4-hydroxy-3-methylbut-2-enyl diphosphate + 2 reduced [2Fe-2S]-[ferredoxin] + 2 H(+)
Not found in this genome: DAK1 (COG2376), GldA (COG0371), PksG (COG3425), HMG1 (COG1257), ERG12 (COG1577), ERG8 (COG3890), MVD1 (COG3407), Idi (COG1443)
